Urea degradation in Vibrio mytili

Class: Nitrogen metabolism. Proteins placed by automatic annotation (unreviewed entries).

Sub-pathway: CO(2) and NH(3) from urea (urease route)
Step 1 of 1: urease (EC 3.5.1.5). Genes: ureA (SU60_03825, A0A0C3DKV5), ureB (SU60_03820, A0A0C3ECD1), ureC (SU60_03815, A0A0C3ICN0)
  urea + 2 H2O + H(+) = hydrogencarbonate + 2 NH4(+) [RHEA:20557]
